# Two-component system - Nocardioides sp. JS614
KEGG pathway nca02020
Organism: Nocardioides sp. JS614 (Prokaryotes > Bacteria > Actinomycetota > Nocardioides)
Genes are placed on KEGG's reference pathway by orthology. The organism may not use every step.
Class: Environmental Information Processing > Signal transduction

## Interactions and regulation (reference wiring, genes placed by orthology)
* Orthophosphate is linked to Noca_0194 [phoR] group (Noca_0194 [phoR], Noca_4317 [phoR], Noca_1931 [phoR], Noca_1933 [phoR]) (relation type not given).
* Noca_1337 [narL] induces expression of Noca_1346 [narG], Noca_1347 [narH], Noca_1348 [narJ] and Noca_1349 [narI].
* Orthophosphate is linked to Noca_4045 [senX3] (relation type not given).
* Noca_4045 [senX3] activates Noca_4046 [regX3] by phosphorylation.
* Noca_4046 [regX3] induces expression of Noca_4263 [pstS] group (Noca_4263 [pstS], Noca_0192 [pstS], Noca_0917 [pstS], Noca_0717 [pstS]) and Noca_4045 [senX3].
* Potassium cation activates Noca_1864 [kdpD].
* Noca_1864 [kdpD] activates Noca_1865 [kdpE]/Noca_4422 [kdpE] by phosphorylation.
* Noca_1356 [liaR] induces expression of Noca_1356 [liaR].
* Noca_4520 [mprB] activates Noca_4519 [mprA] by phosphorylation.
* Noca_4519 [mprA] induces expression of Noca_0884 [pepD]/Noca_1212 [pepD].
* CO is linked to Noca_0994 [devS]/Noca_0946 [devS] (relation type not given).
* Noca_0994 [devS]/Noca_0946 [devS] activates Noca_0945 [devR]/Noca_0992 [devR] by phosphorylation.
* Nitric oxide is linked to Noca_0994 [devS]/Noca_0946 [devS] (relation type not given).
* Noca_1434 [mtrB] activates Noca_1433 [mtrA] by phosphorylation.
* Noca_1433 [mtrA] induces expression of Noca_0001 [dnaA].
* Noca_3267 [glnD] activates Noca_3268 [glnB].
* The complex of Noca_3604 [cheA] + Noca_2984 [mcp] + Noca_3603 [cheW] activates Noca_3595 [cheY]/Noca_3597 [cheY] and Noca_3599 [cheB] by phosphorylation.
* Noca_3599 [cheB] inhibits Noca_2984 [mcp] by demethylation.
* Noca_3598 [cheR] activates Noca_2984 [mcp] by methylation.

## Genes
* Noca_0194: ATP-binding region, ATPase domain protein [K07636; EC 2.7.13.3]
* Noca_4317: ATP-binding region, ATPase domain protein [K07636; EC 2.7.13.3]
* Noca_1931: ATP-binding region, ATPase domain protein [K07636; EC 2.7.13.3]
* Noca_1933: ATP-binding region, ATPase domain protein [K07636; EC 2.7.13.3]
* Noca_3819: Alkaline phosphatase [K01113; EC 3.1.3.1]
* Noca_4045: ATP-binding region, ATPase domain protein [K07768; EC 2.7.13.3]
* Noca_4046: response regulator receiver [K07776]
* Noca_4263: phosphate ABC transporter substrate-binding protein, PhoT family [K02040]
* Noca_0192: phosphate ABC transporter substrate-binding protein, PhoT family [K02040]
* Noca_0917: phosphate ABC transporter substrate-binding protein, PhoT family [K02040]
* Noca_0717: phosphate ABC transporter substrate-binding protein, PhoT family [K02040]
* Noca_0766: flagellin domain protein [K02406]
* Noca_4450: RNA polymerase, sigma 28 subunit, SigD/FliA/WhiG [K02405]
* Noca_1118: RNA polymerase, sigma 28 subunit, SigD/FliA/WhiG [K02405]
* Noca_0767: RNA polymerase, sigma 28 subunit, SigD/FliA/WhiG [K02405]
* Noca_0332: RNA polymerase, sigma 28 subunit, SigD/FliA/WhiG [K02405]
* Noca_0333: sigma-70 region 4 domain protein [K02405]
* Noca_0334: RNA polymerase, sigma 28 subunit, SigD/FliA/WhiG [K02405]
* Noca_0749: MotA/TolQ/ExbB proton channel [K02556]
* Noca_1864: ATP-binding region, ATPase domain protein [K07646; EC 2.7.13.3]
* Noca_1865: response regulator receiver [K07667]
* Noca_4422: response regulator receiver [K07667]
* Noca_2543: cytochrome oxidase assembly [K02259; EC 1.17.99.9]
* Noca_4520: ATP-binding region, ATPase domain protein [K07653; EC 2.7.13.3]
* Noca_4519: response regulator receiver [K07669]
* Noca_0884: peptidase S1 and S6, chymotrypsin/Hap [K08372; EC 3.4.21.-]
* Noca_1212: peptidase S1 and S6, chymotrypsin/Hap [K08372; EC 3.4.21.-]
* Noca_1434: ATP-binding region, ATPase domain protein [K07654; EC 2.7.13.3]
* Noca_1433: response regulator receiver [K07670]
* Noca_0001: chromosomal replication initiator protein DnaA [K02313]
* Noca_0106: peptidase M15B and M15C, D,D-carboxypeptidase VanY/endolysin [K07260; EC 3.4.17.14]
* Noca_4079: HpcH/HpaI aldolase [K01644; EC 4.1.3.34]
* Noca_4394: Citryl-CoA lyase [K01644; EC 4.1.3.34]
* Noca_0113: Malate dehydrogenase (oxaloacetate-decarboxylating) [K00027; EC 1.1.1.38]
* Noca_1727: Malate dehydrogenase (oxaloacetate-decarboxylating) [K00027; EC 1.1.1.38]
* Noca_2034: Malate dehydrogenase (oxaloacetate-decarboxylating) [K00027; EC 1.1.1.38]
* Noca_1337: regulatory protein, LuxR [K07684]
* Noca_1346: respiratory nitrate reductase alpha subunit apoprotein [K00370; EC 1.7.5.1, 1.7.99.-]
* Noca_1347: respiratory nitrate reductase beta subunit [K00371; EC 1.7.5.1, 1.7.99.-]
* Noca_1349: respiratory nitrate reductase gamma subunit [K00374; EC 1.7.5.1, 1.7.99.-]
* Noca_1348: respiratory nitrate reductase chaperone NarJ [K00373]
* Noca_0772: carbon storage regulator [K03563]
* Noca_1356: regulatory protein, LuxR [K11618]
* Noca_0994: GAF domain protein [K07682; EC 2.7.13.3]
* Noca_0946: GAF domain protein [K07682; EC 2.7.13.3]
* Noca_0945: response regulator receiver [K07695]
* Noca_0992: two component transcriptional regulator, LuxR family [K07695]
* Noca_3121: Flp/Fap pilin component [K02651]
* Noca_3114: SAF domain [K02279]
* Noca_3115: Flp pilus assembly protein ATPase CpaE-like protein [K02282]
* Noca_1252: type II secretion system protein E [K02283; EC 7.4.2.8]
* Noca_0364: type II secretion system protein E [K02283; EC 7.4.2.8]
* Noca_3116: type II secretion system protein E [K02283; EC 7.4.2.8]
* Noca_2222: type II secretion system protein E [K02283; EC 7.4.2.8]
* Noca_3117: type II secretion system protein [K12510]
* Noca_1253: type II secretion system protein [K12510]
* Noca_0365: type II secretion system protein [K12510]
* Noca_1254: type II secretion system protein [K12511]
* Noca_3118: type II secretion system protein [K12511]
* Noca_3250: membrane protein-like protein [K27080]
* Noca_3267: (Protein-PII) uridylyltransferase [K00990; EC 2.7.7.59]
* Noca_3268: nitrogen regulatory protein P-II [K04751]
* Noca_2587: L-glutamine synthetase [K01915; EC 6.3.1.2]
* Noca_0830: L-glutamine synthetase [K01915; EC 6.3.1.2]
* Noca_2046: L-glutamine synthetase [K01915; EC 6.3.1.2]
* Noca_2295: L-glutamine synthetase [K01915; EC 6.3.1.2]
* Noca_1371: acetyl-CoA acetyltransferase [K00626; EC 2.3.1.9]
* Noca_1797: acetyl-CoA acetyltransferase [K00626; EC 2.3.1.9]
* Noca_1828: acetyl-CoA acetyltransferase [K00626; EC 2.3.1.9]
* Noca_4142: acetyl-CoA acetyltransferase [K00626; EC 2.3.1.9]
* Noca_2734: peptidase M22, glycoprotease [K00626; EC 2.3.1.9]
* Noca_2740: acetyl-CoA acetyltransferase [K00626; EC 2.3.1.9]
* Noca_2764: acetyl-CoA acetyltransferase [K00626; EC 2.3.1.9]
* Noca_2847: 3-ketoacyl-CoA thiolase [K00626; EC 2.3.1.9]
* Noca_4563: acetyl-CoA acetyltransferase [K00626; EC 2.3.1.9]
* Noca_1121: hypothetical protein [K02650]
* Noca_3598: MCP methyltransferase, CheR-type [K00575; EC 2.1.1.80]
* Noca_2984: chemotaxis sensory transducer [K03406]
* Noca_3603: CheW protein [K03408]
* Noca_3604: ATP-binding region, ATPase domain protein [K03407; EC 2.7.13.3]
* Noca_3595: response regulator receiver [K03413]
* Noca_3597: response regulator receiver [K03413]
* Noca_3599: response regulator receiver modulated CheB methylesterase [K03412; EC 3.1.1.61, 3.5.1.44]
* Noca_1641: cyclic nucleotide-binding protein [K10914]
* Noca_0339: transcriptional regulator [K10914]
* Noca_0165: cyclic nucleotide-binding protein [K10914]
* Noca_2944: Cytochrome b/b6, N-terminal domain [K00412]
* Noca_0942: cytochrome bd quinol oxidase subunit 1 apoprotein [K00425; EC 7.1.1.7]
* Noca_0943: cytochrome bd quinol oxidase subunit 2 apoprotein [K00426; EC 7.1.1.7]
* Noca_4517: protein tyrosine phosphatase [K25307; EC 3.1.3.48]
* Noca_2995: UDP-glucose/GDP-mannose dehydrogenase [K02472; EC 1.1.1.336]
* Noca_3501: Cellulase [K01179; EC 3.2.1.4]
* Noca_4617: Cellulase [K01179; EC 3.2.1.4]
* Noca_0723: glycoside hydrolase, family 5 [K01179; EC 3.2.1.4]
* Noca_1251: Fibronectin, type III domain protein [K01179; EC 3.2.1.4]
